Pathway: Amino sugar and nucleotide sugar metabolism - Brevibacillus borstelensis
KEGG pathway bbor00520
Organism: Brevibacillus borstelensis (Prokaryotes > Bacteria > Bacilli > Brevibacillus)
Genes are placed on KEGG's reference pathway by orthology. The organism may not use every step.
Only part of this genome's gene assignments is listed here.
Class: Metabolism > Glycan biosynthesis and metabolism

## UDP-MurNAc biosynthesis, Fru-6P => UDP-MurNAc (module M00995, complete in this genome)
1. D-Fructose 6-phosphate => D-Glucosamine 6-phosphate. L-Glutamine + D-Fructose 6-phosphate <=> L-Glutamate + D-Glucosamine 6-phosphate (R00768, EC 2.6.1.16). Catalysed by glutamine---fructose-6-phosphate transaminase (isomerizing): glmS (RFB14_25070).
2. D-Glucosamine 6-phosphate <=> alpha-D-Glucosamine 1-phosphate. alpha-D-Glucosamine 1-phosphate <=> D-Glucosamine 6-phosphate (R02060, EC 5.4.2.10). Catalysed by phosphoglucosamine mutase: glmM (RFB14_25075).
3. alpha-D-Glucosamine 1-phosphate => N-Acetyl-alpha-D-glucosamine 1-phosphate. Acetyl-CoA + alpha-D-Glucosamine 1-phosphate <=> CoA + N-Acetyl-alpha-D-glucosamine 1-phosphate (R05332, EC 2.3.1.157). Catalysed by bifunctional UDP-N-acetylglucosamine pyrophosphorylase / glucosamine-1-phosphate N-acetyltransferase: glmU (RFB14_26170).
4. N-Acetyl-alpha-D-glucosamine 1-phosphate => UDP-N-acetyl-alpha-D-glucosamine. UTP + N-Acetyl-alpha-D-glucosamine 1-phosphate <=> Diphosphate + UDP-N-acetyl-alpha-D-glucosamine (R00416, EC 2.7.7.23). Catalysed by bifunctional UDP-N-acetylglucosamine pyrophosphorylase / glucosamine-1-phosphate N-acetyltransferase: glmU.
5. UDP-N-acetyl-alpha-D-glucosamine => UDP-N-acetyl-3-(1-carboxyvinyl)-D-glucosamine. Reaction R00660.
6. UDP-N-acetyl-3-(1-carboxyvinyl)-D-glucosamine => UDP-N-acetylmuramate. UDP-N-acetylmuramate + NAD+ <=> UDP-N-acetyl-3-(1-carboxyvinyl)-D-glucosamine + NADH + H+ (R03191, EC 1.3.1.98). Catalysed by UDP-N-acetylmuramate dehydrogenase: murB (RFB14_09940). Alternatively: UDP-N-acetylmuramate + NADP+ <=> UDP-N-acetyl-3-(1-carboxyvinyl)-D-glucosamine + NADPH + H+ (R03192, EC 1.3.1.98). Catalysed by UDP-N-acetylmuramate dehydrogenase: murB.

## GDP-Man biosynthesis, Fru-6P => GDP-Man (module M01000, complete in this genome)
1. D-Fructose 6-phosphate <=> D-Mannose 6-phosphate. D-Mannose 6-phosphate <=> D-Fructose 6-phosphate (R00772, EC 5.3.1.8). Catalysed by mannose-1-phosphate guanylyltransferase / mannose-6-phosphate isomerase: RFB14_13605.
2. D-Mannose 6-phosphate <=> D-Mannose 1-phosphate. Reaction R01818.
3. D-Mannose 1-phosphate <=> GDP-mannose. GTP + D-Mannose 1-phosphate <=> Diphosphate + GDP-mannose (R00885, EC 2.7.7.13). Catalysed by mannose-1-phosphate guanylyltransferase / mannose-6-phosphate isomerase: RFB14_13605.

## Further reactions
- alpha-D-Glucose => alpha-D-Glucose 6-phosphate. ATP + alpha-D-Glucose <=> ADP + alpha-D-Glucose 6-phosphate (R01786, EC 2.7.1.2). Catalysed by glucokinase: RFB14_22445.
- D-Glucosamine 6-phosphate => D-Fructose 6-phosphate. D-Glucosamine 6-phosphate + H2O <=> D-Fructose 6-phosphate + Ammonia (R00765, EC 3.5.99.6). Catalysed by glucosamine-6-phosphate deaminase: nagB (RFB14_05825).
- UDP-N-acetyl-alpha-D-glucosamine <=> UDP-N-acetyl-D-mannosamine (R00420, EC 5.1.3.14). Catalysed by UDP-N-acetylglucosamine 2-epimerase (non-hydrolysing): wecB (RFB14_01775).
- N-Acetyl-D-glucosamine 6-phosphate => D-Glucosamine 6-phosphate. N-Acetyl-D-glucosamine 6-phosphate + H2O <=> D-Glucosamine 6-phosphate + Acetate (R02059, EC 3.5.1.25). Catalysed by N-acetylglucosamine-6-phosphate deacetylase: nagA (RFB14_06080).
- N-Acetyl-D-glucosamine => N-Acetyl-D-glucosamine 6-phosphate. Protein N(pi)-phospho-L-histidine + N-Acetyl-D-glucosamine <=> Protein histidine + N-Acetyl-D-glucosamine 6-phosphate (R05199, EC 2.7.1.193). Catalysed by N-acetylglucosamine PTS system EIICBA or EIICB component: nagE (RFB14_26605).
- Chitobiose => N-Acetyl-D-glucosamine. Chitobiose + H2O <=> 2 N-Acetyl-D-glucosamine (R00022, EC 3.2.1.52). Catalysed by beta-N-acetylhexosaminidase: RFB14_06070.
- N-Acetylmuramic acid 6-phosphate <=> N-Acetyl-D-glucosamine 6-phosphate. (R)-Lactate + N-Acetyl-D-glucosamine 6-phosphate <=> N-Acetylmuramic acid 6-phosphate + H2O (R08555, EC 4.2.1.126). Catalysed by N-acetylmuramic acid 6-phosphate etherase: murQ (RFB14_18735), murQ (RFB14_19510).

## Modules complete in this genome
- UDP-GlcNAc biosynthesis, prokaryotes, Fru-6P => UDP-GlcNAc (M00909)
- UDP-MurNAc biosynthesis, Fru-6P => UDP-MurNAc (M00995)
- GDP-Man biosynthesis, Fru-6P => GDP-Man (M01000)
